Cellular respiration > oxidative phosphorylation > cytochrome c > CCM cytochrome c maturation system (system I) > CcmABC complex
Zea mays, MapMan bin assignment (MapMan store resource 537)

Identifier: 2.4.4.2.1
Parent bin: Cellular respiration > oxidative phosphorylation > cytochrome c > CCM cytochrome c maturation system (system I)
Child terms with annotated genes: Cellular respiration > oxidative phosphorylation > cytochrome c > CCM cytochrome c maturation system (system I) > CcmABC complex > ATP-binding component CcmA (5); Cellular respiration > oxidative phosphorylation > cytochrome c > CCM cytochrome c maturation system (system I) > CcmABC complex > integral membrane component CcmB (2); Cellular respiration > oxidative phosphorylation > cytochrome c > CCM cytochrome c maturation system (system I) > CcmABC complex > component CcmC (2)

Cellular respiration > oxidative phosphorylation > cytochrome c > CCM cytochrome c maturation system (system I) > CcmABC complex > ATP-binding component CcmA (5):
Zm00001d002224, Zm00001d002204, LOC103642079, LOC100273795, LOC103645912

Cellular respiration > oxidative phosphorylation > cytochrome c > CCM cytochrome c maturation system (system I) > CcmABC complex > integral membrane component CcmB (2):
- grmzm5g889905
- q6r9c7

Cellular respiration > oxidative phosphorylation > cytochrome c > CCM cytochrome c maturation system (system I) > CcmABC complex > component CcmC (2):
q6r9h6 grmzm5g898647
